phosphatidylglycerol biosynthesis II (non-plastidic)

Organism: Oryza glaberrima
Source: OglaberrimaCyc enzyme list, placed on PMN pathways by enzyme name (computationally predicted pathway/genome database)

Steps:
[CDP-diacylglycerol biosynthesis I]
1. glycerone phosphate + NAD(P)H + H+ => sn-glycerol 3-phosphate + NAD(P)+ (EC 1.1.1.94; GLYC3PDEHYDROGBIOSYN-RXN)
   no enzyme is linked to this step in the database
2. an acyl-CoA + sn-glycerol 3-phosphate => a 2-lysophosphatidate + coenzyme A (EC 2.3.1.15; RXN-1381)
   enzyme: acyl-CoA:sn-glycerol-3-phosphate 1-O-acyltransferase, encoded by ORGLA01G0105400, ORGLA01G0086800, ORGLA12G0139400, ORGLA11G0183100, ORGLA10G0148400, ORGLA10G0135700, ORGLA03G0367400, ORGLA10G0084500, ORGLA03G0302200, ORGLA08G0014800, ORGLA07G0196500, ORGLA03G0047200, ORGLA02G0131500, ORGLA02G0009700, ORGLA01G0315000, ORGLA05G0160700, ORGLA05G0165400, ORGLA05G0103100, ORGLA05G0103600, ORGLA05G0086200, ORGLA01G0191500, ORGLA01G0115700, ORGLA07G0238900
3. an acyl-CoA + a 2-lysophosphatidate => a phosphatidate + coenzyme A (EC 2.3.1.51; RXN-1623)
   enzyme: acyl-CoA:1-acyl-sn-glycerol-3-phosphate 2-O-acyltransferase, encoded by ORGLA04G0229700, ORGLA11G0171100, ORGLA09G0131600, ORGLA05G0191200, ORGLA01G0271600
4. CTP + a phosphatidate + H+ => a CDP-diacylglycerol + diphosphate (EC 2.7.7.41; CDPDIGLYSYN-RXN)
   enzyme: CTP:phosphatidate cytidyltransferase, encoded by ORGLA10G0048900, ORGLA02G0020300, ORGLA01G0256500
5. a CDP-diacylglycerol + sn-glycerol 3-phosphate => CMP + a phosphatidylglycerophosphate + H+ (EC 2.7.8.5; PHOSPHAGLYPSYN-RXN)
   enzyme: phosphatidylglycerophosphate synthase, encoded by ORGLA01G0275700
6. a phosphatidylglycerophosphate + H2O => a phosphatidylglycerol + phosphate (EC 3.1.3.27; PGPPHOSPHA-RXN)
   enzyme: phosphatidylglycerophosphatase, encoded by ORGLA01G0277800

Genes (33): ORGLA01G0105400, ORGLA01G0086800, ORGLA12G0139400, ORGLA11G0183100, ORGLA10G0148400, ORGLA10G0135700, ORGLA03G0367400, ORGLA10G0084500, ORGLA03G0302200, ORGLA08G0014800, ORGLA07G0196500, ORGLA03G0047200, ORGLA02G0131500, ORGLA02G0009700, ORGLA01G0315000, ORGLA05G0160700, ORGLA05G0165400, ORGLA05G0103100, ORGLA05G0103600, ORGLA05G0086200, ORGLA01G0191500, ORGLA01G0115700, ORGLA07G0238900, ORGLA04G0229700, ORGLA11G0171100, ORGLA09G0131600, ORGLA05G0191200, ORGLA01G0271600, ORGLA10G0048900, ORGLA02G0020300, ORGLA01G0256500, ORGLA01G0275700, ORGLA01G0277800

Identifier: PWY4FS-8
Pathway class: Phosphatidylglycerol Biosynthesis
Sub-pathways: CDP-diacylglycerol biosynthesis I
Evidence in the reference record: computational

Summary (from the reference record of this pathway):
The biosynthesis of phosphatidylglycerol occurs at three subcellular locations, chloroplast, mitochondrion and ER. The chloroplastidic pathway (phosphatidylglycerol biosynthesis I (plastidic)) utilizes acyl-ACP as the acyl-donor [PMID 16774646], whereas the non-chloroplastidic pathway (depicted here) uses acyl-CoA as the acyl-donor.
